Heme biosynthesis in Candidatus Nitrosopelagicus brevis CN25

Genome GCF_000812185.1 (Nitrososphaerota); 8 of 14 orthologous groups present.

- GlnS, Glutamyl-tRNA synthetase (COG0008; EC 6.1.1.17): T478_RS01160 (WP_048104528.1, 572 aa)
- HemA, Glutamyl-tRNA reductase (COG0373; EC 1.2.1.70): T478_RS02270 (WP_048106764.1, 419 aa), T478_RS05810 (WP_048105947.1, 356 aa)
- HemL, Glutamate-1-semialdehyde aminotransferase (COG0001; EC 5.4.3.8): T478_RS02160 (WP_177313231.1, 425 aa), T478_RS02840 (WP_048105032.1, 437 aa)
- HemB, Delta-aminolevulinic acid dehydratase (porphobilinogen synthase) (COG0113; EC 4.2.1.24): T478_RS02255 (WP_048104848.1, 324 aa)
- HemC, Porphobilinogen deaminase (COG0181; EC 2.5.1.61): T478_RS02165 (WP_048104822.1, 311 aa)
- HemD, Uroporphyrinogen-III synthase (COG1587; EC 4.2.1.75): T478_RS02175 (WP_048106753.1, 266 aa)
- FldA, Protoporphyrinogen IX dehydrogenase (menaquionone) (COG0716; EC 1.3.5.3): T478_RS02385 (WP_048104887.1, 184 aa)
- CysG2, Siroheme synthase (precorrin-2 oxidase/ferrochelatase domain) (COG1648; EC 1.3.1.76): T478_RS02265 (WP_048104850.1, 217 aa)
Not found in this genome: HemE (COG0407), HemF (COG0408), HemN (COG0635), HemY (COG1232), HemJ (COG1981), HemH (COG0276)
